Histidine metabolism - Rhodanobacter glycinis
KEGG pathway rgl00340
Organism: Rhodanobacter glycinis (Prokaryotes > Bacteria > other Gammaproteobacteria > Rhodanobacter)
Projected from a reference pathway through KEGG orthologs, so not all of it need apply to this organism.
Only part of this genome's gene assignments is listed here.
Class: Metabolism > Amino acid metabolism

Histidine biosynthesis, PRPP => histidine (module M00026, complete in this genome):
Step 1: 5-Phospho-alpha-D-ribose 1-diphosphate <=> 1-(5-Phospho-D-ribosyl)-ATP. Reaction R01071.
Step 2: 1-(5-Phospho-D-ribosyl)-ATP => Phosphoribosyl-AMP. Reaction R04035.
Step 3: Phosphoribosyl-AMP => 5-(5-Phospho-D-ribosylaminoformimino)-1-(5-phosphoribosyl)-imidazole-4-carboxamide. Reaction R04037.
Step 4: 5-(5-Phospho-D-ribosylaminoformimino)-1-(5-phosphoribosyl)-imidazole-4-carboxamide <=> N-(5'-Phospho-D-1'-ribulosylformimino)-5-amino-1-(5''-phospho-D-ribosyl)-4-imidazolecarboxamide (R04640, EC 5.3.1.16). Catalysed by phosphoribosylformimino-5-aminoimidazole carboxamide ribotide isomerase: hisA (CS053_11475).
Step 5: N-(5'-Phospho-D-1'-ribulosylformimino)-5-amino-1-(5''-phospho-D-ribosyl)-4-imidazolecarboxamide => D-erythro-1-(Imidazol-4-yl)glycerol 3-phosphate. N-(5'-Phospho-D-1'-ribulosylformimino)-5-amino-1-(5''-phospho-D-ribosyl)-4-imidazolecarboxamide + L-Glutamine <=> D-erythro-1-(Imidazol-4-yl)glycerol 3-phosphate + 1-(5'-Phosphoribosyl)-5-amino-4-imidazolecarboxamide + L-Glutamate (R04558, EC 4.3.2.10). Catalysed by imidazole glycerol-phosphate synthase subunit HisF: hisF (CS053_11470); imidazole glycerol-phosphate synthase subunit HisH: hisH (CS053_11480).
Step 6: D-erythro-1-(Imidazol-4-yl)glycerol 3-phosphate => 3-(Imidazol-4-yl)-2-oxopropyl phosphate. D-erythro-1-(Imidazol-4-yl)glycerol 3-phosphate <=> 3-(Imidazol-4-yl)-2-oxopropyl phosphate + H2O (R03457, EC 4.2.1.19). Catalysed by imidazoleglycerol-phosphate dehydratase / histidinol-phosphatase: hisB (CS053_11485).
Step 7: 3-(Imidazol-4-yl)-2-oxopropyl phosphate <=> L-Histidinol phosphate. L-Histidinol phosphate + 2-Oxoglutarate <=> 3-(Imidazol-4-yl)-2-oxopropyl phosphate + L-Glutamate (R03243, EC 2.6.1.9). Catalysed by histidinol-phosphate aminotransferase: hisC (CS053_11490).
Step 8: L-Histidinol phosphate => L-Histidinol. L-Histidinol phosphate + H2O <=> L-Histidinol + Orthophosphate (R03013, EC 3.1.3.15). Catalysed by imidazoleglycerol-phosphate dehydratase / histidinol-phosphatase: hisB; histidinol-phosphatase: CS053_05120.
Step 9: L-Histidinol => L-Histidinal. L-Histidinol + NAD+ <=> L-Histidinal + NADH + H+ (R03012, EC 1.1.1.23). Catalysed by histidinol dehydrogenase: hisD (CS053_11495).
Step 10: L-Histidinal => L-Histidine. L-Histidinal + H2O + NAD+ <=> L-Histidine + NADH + H+ (R01163, EC 1.1.1.23). Catalysed by histidinol dehydrogenase: hisD.

Histidine degradation, histidine => N-formiminoglutamate => glutamate (module M00045, complete in this genome):
Step 1: L-Histidine => Urocanate. L-Histidine <=> Urocanate + Ammonia (R01168, EC 4.3.1.3). Catalysed by histidine ammonia-lyase: CS053_11510.
Step 2: Urocanate => 4-Imidazolone-5-propanoate. 4-Imidazolone-5-propanoate <=> Urocanate + H2O (R02914, EC 4.2.1.49). Catalysed by urocanate hydratase: hutU (CS053_12125).
Step 3: 4-Imidazolone-5-propanoate => N-Formimino-L-glutamate. Reaction R02288.
Step 4: N-Formimino-L-glutamate => N-Formyl-L-glutamate. Reaction R02286.
Step 5: N-Formyl-L-glutamate => L-Glutamate. N-Formyl-L-glutamate + H2O <=> Formate + L-Glutamate (R00525, EC 3.5.1.68). Catalysed by N-formylglutamate deformylase: hutG (CS053_05980).

Modules complete in this genome:
Histidine biosynthesis, PRPP => histidine (M00026)
Histidine degradation, histidine => N-formiminoglutamate => glutamate (M00045)
